Myo-inositol degradation into D-glucuronate in Fusarium tjaetaba

Class: Polyol metabolism. Proteins placed by automatic annotation (unreviewed entries).

Sub-pathway: D-glucuronate from myo-inositol
Step 1 of 1: inositol oxygenase (EC 1.13.99.1). Genes: FTJAE_13409 (A0A8H5VBL9)
  myo-inositol + O2 = D-glucuronate + H2O + H(+) [RHEA:23696]
